Organism: Oceanimonas doudoroffii. Proteins placed by automatic annotation (unreviewed entries).

Member: phosphatidylglycerol--prolipoprotein diacylglyceryl transferase (EC 2.5.1.145). Genes: lgt (B6S08_13510, A0A233RCH0)
  L-cysteinyl-[prolipoprotein] + a 1,2-diacyl-sn-glycero-3-phospho-(1'-sn-glycerol) = an S-1,2-diacyl-sn-glyceryl-L-cysteinyl-[prolipoprotein] + sn-glycerol 1-phosphate + H(+) [RHEA:56712]

Pathway: lipoprotein biosynthesis (diacylglyceryl transfer) (protein modification) in Oceanimonas doudoroffii.
